Solute transport > primary active transport > V-type ATPase complex > membrane V0 subcomplex
Cenchrus purpureus, MapMan bin assignment (PLAZA 5.0)

Identifier: 24.1.1.1
Parent bin: Solute transport > primary active transport > V-type ATPase complex
Child terms with annotated genes: Solute transport > primary active transport > V-type ATPase complex > membrane V0 subcomplex > subunit a (5); Solute transport > primary active transport > V-type ATPase complex > membrane V0 subcomplex > subunit c (21); Solute transport > primary active transport > V-type ATPase complex > membrane V0 subcomplex > subunit d (2); Solute transport > primary active transport > V-type ATPase complex > membrane V0 subcomplex > subunit e (3)

Solute transport > primary active transport > V-type ATPase complex > membrane V0 subcomplex > subunit a (5):
- GWHGAORA026952
- GWHGAORA031046
- GWHGAORA031063
- GWHGAORA045357
- GWHGAORA055313

Solute transport > primary active transport > V-type ATPase complex > membrane V0 subcomplex > subunit c (21):
GWHGAORA004694, GWHGAORA004784, GWHGAORA005330, GWHGAORA010943, GWHGAORA010983, GWHGAORA029963, GWHGAORA030062, GWHGAORA030625, GWHGAORA030646, GWHGAORA032460, GWHGAORA036226, GWHGAORA039700, GWHGAORA040073, GWHGAORA042378, GWHGAORA042771, GWHGAORA042778, GWHGAORA043911, GWHGAORA046310, GWHGAORA046336, GWHGAORA053631, GWHGAORA056520

Solute transport > primary active transport > V-type ATPase complex > membrane V0 subcomplex > subunit d (2):
- GWHGAORA043784
- GWHGAORA032572

Solute transport > primary active transport > V-type ATPase complex > membrane V0 subcomplex > subunit e (3):
GWHGAORA017550, GWHGAORA017539, GWHGAORA053833
